Pathway: Protein export - Cyclobacterium xiamenense
KEGG pathway cxi03060
Organism: Cyclobacterium xiamenense (Prokaryotes > Bacteria > Bacteroidota > Cyclobacterium)
Projected from a reference pathway through KEGG orthologs, so not all of it need apply to this organism.
Only part of this genome's gene assignments is listed here.
Class: Genetic Information Processing > Folding, sorting and degradation

Genes
* ffs (ABWH99_17520): signal recognition particle 4.5S RNA [K01983]
* secA (ABWH99_02200): preprotein translocase subunit SecA [K03070; EC 7.4.2.8]
* secE (ABWH99_21660): preprotein translocase subunit SecE [K03073]
* secG (ABWH99_19770): preprotein translocase subunit SecG [K03075]
* secY (ABWH99_21495): preprotein translocase subunit SecY [K03076]
* lepB (ABWH99_13800): signal peptidase I [K03100; EC 3.4.21.89]
* ffh (ABWH99_08865): signal recognition particle subunit SRP54 [K03106; EC 3.6.5.4]
* ftsY (ABWH99_21190): fused signal recognition particle receptor [K03110]
* tatC (ABWH99_04655): sec-independent protein translocase protein TatC [K03118]
* yajC (ABWH99_03905): preprotein translocase subunit YajC [K03210]
* yidC (ABWH99_13830): YidC/Oxa1 family membrane protein insertase [K03217]
* secDF (ABWH99_01915): SecD/SecF fusion protein [K12257]
